A KEGG organism pathway
Organism: Pseudomonas cremoricolorata (Prokaryotes > Bacteria > other Gammaproteobacteria > Pseudomonas)
The steps and any description are KEGG's general ones. This genome's genes are matched to them by orthology.

Reactions:
  Daidzin => Daidzein. Daidzin + H2O <=> Daidzein + beta-D-Glucose (R13051, EC 3.2.1.21). Catalysed by beta-glucosidase: LK03_10600.
  Genistin => Genistein. Genistin + H2O <=> Genistein + beta-D-Glucose (R13052, EC 3.2.1.21). Catalysed by beta-glucosidase: LK03_10600.
  Isoquercitrin => Quercetin. Isoquercitrin + H2O <=> Quercetin + beta-D-Glucose (R13065, EC 3.2.1.21). Catalysed by beta-glucosidase: LK03_10600.
  Naringenin 7-O-beta-D-glucoside => Naringenin. Naringenin 7-O-beta-D-glucoside + H2O <=> Naringenin + beta-D-Glucose (R13081, EC 3.2.1.21). Catalysed by beta-glucosidase: LK03_10600.

Compounds on the reference map, across all species:
Oxaloacetate; Quercetin; Naringenin; 4-Hydroxyphenylacetate; Phloretin; Dihydrokaempferol; 3,4-Dihydroxyphenylacetate; Apigenin; Luteolin; Taxifolin; Phloretate; Phloroglucinol; Isoquercitrin; Rutin; Eriodictyol; Kaempferol; Genistein; Naringenin 7-O-beta-D-glucoside; Genistin; Naringin; Daidzein; Daidzin; 3,4-Dihydroxyphenylpropanoate; Puerarin; 4-Hydroxycinnamoylmethane; Equol; Dihydrogenistein; Alphitonin; Maesopsin; (R)-Dihydrodaidzein; (S)-Dihydrodaidzein; (3S,4R)-Tetrahydrodaidzein; O-Desmethylangolensin; 6'-Hydroxy-O-desmethylangolensin; 3-Hydroxyphloretin; 5,7,8-Trihydroxy-2-(4-hydroxyphenyl)-2,3-dihydro-4H-chromen-4-one; (2E,4E)-2,4-Dihydroxy-4-[6-(4-hydroxyphenyl)-2,4-dioxodihydro-2H-pyran-3(4H)-ylidene]but-2-enoate; 5-(4-Hydroxyphenyl)-3-oxovalero-delta-lactone; 5-Hydroxy-5-(4-hydroxyphenyl)-3-oxopentanoate; 4-Hydroxy-4-(4-hydroxyphenyl)-butan-2-one

Name of this pathway: Degradation of flavonoids - Pseudomonas cremoricolorata
KEGG pathway psw00946
Class: Metabolism > Biosynthesis of other secondary metabolites

Flavonoids are polyphenolic compounds with the C6-C3-C6 skeleton structure. Natural flavonoids, including their O-glycoside and C-glycoside forms, are synthesized as plant secondary metabolites and thus ubiquitously found in foods of plant origin. Because of the potential health benefits of dietary flavonoids, there has been much interest in characterizing the involvement of gut microbiome and identifying key metabolites and their interactions. For example, equol metabolized from soy products is known to have estrogenic activity.

Related pathways:
  Citrate cycle (TCA cycle)
